UDP-alpha-D-xylose biosynthesis in Jannaschia seosinensis

Class: Nucleotide-sugar biosynthesis. Proteins placed by automatic annotation (unreviewed entries).

Other members. Genes: JSE7799_00242 (A0A0M7B5R9)
